Spermidine biosynthesis in Parageobacillus galactosidasius

Class: Amine and polyamine biosynthesis. Proteins placed by automatic annotation (unreviewed entries).

Sub-pathway: spermidine from putrescine
Step 1 of 1: spermidine synthase (EC 2.5.1.16). Genes: speE (B9L23_10535, A0A226QJP5), speE (B9L23_19195, A0A226QLG3)
  S-adenosyl 3-(methylsulfanyl)propylamine + putrescine = S-methyl-5'-thioadenosine + spermidine + H(+) [RHEA:12721]
